Organism: Trichinella nelsoni. Proteins placed by automatic annotation (unreviewed entries).

Sub-pathway: (R)-lactate from methylglyoxal
Step 1 of 2: lactoylglutathione lyase (EC 4.4.1.5). Genes: Glo1 (T07_13455, A0A0V0RQU9)
  (R)-S-lactoylglutathione = methylglyoxal + glutathione [RHEA:19069]

Pathway: methylglyoxal degradation (secondary metabolite metabolism) in Trichinella nelsoni.
